# Protein homeostasis > protein quality control > ER Quality Control (ERQC) machinery

Organism: Marchantia polymorpha
Source: MapMan bin assignment (PLAZA 5.0)

Protein homeostasis > protein quality control > ER Quality Control (ERQC) machinery > calnexin/calreticulin chaperone system (6):
Mapoly0010s0002, Mapoly0111s0025, Mapoly0113s0031, Mapoly0114s0016, Mapoly0156s0022, Mapoly0181s0015

Protein homeostasis > protein quality control > ER Quality Control (ERQC) machinery > BiP chaperone system (9):
- Mapoly0003s0020
- Mapoly0055s0055
- Mapoly0016s0078
- Mapoly0184s0019
- Mapoly0124s0025
- Mapoly0146s0027
- Mapoly0115s0018
- Mapoly0115s0071
- Mapoly0013s0141

Identifier: 19.1.1
Parent bin: Protein homeostasis > protein quality control
Child terms with annotated genes: Protein homeostasis > protein quality control > ER Quality Control (ERQC) machinery > calnexin/calreticulin chaperone system (6); Protein homeostasis > protein quality control > ER Quality Control (ERQC) machinery > BiP chaperone system (9)
